Phenylalanine metabolism in Alloprevotella rava F0323
Subsystem of AGORA2 Alloprevotella rava F0323, a genome-scale metabolic model of Alloprevotella rava F0323, version 2.01. It holds 10 reactions and 9 genes.

reaction | equation | compartment | EC | gene rule | PMID
DDPA: 3-deoxy-D-arabino-heptulosonate 7-phosphate synthetase | D-Erythrose 4-phosphate + H2O + Phosphoenolpyruvate -> 2-Dehydro-3-deoxy-D-arabino-heptonate 7-phosphate + phosphate | cytosol | 4.1.2.15 | HMPREF9332_RS05045 and unknown genes | -
DHQS: 3-dehydroquinate synthase | 2-Dehydro-3-deoxy-D-arabino-heptonate 7-phosphate -> 3-Dehydroquinate + phosphate | cytosol | 4.2.3.4 | HMPREF9332_RS05020 | -
DHQTi: 3-dehydroquinate dehydratase, irreversible | 3-Dehydroquinate -> 3-Dehydroshikimate + H2O | cytosol | 4.2.1.10 | HMPREF9332_RS07015 | -
SHK3Dr: shikimate dehydrogenase | 3-Dehydroshikimate + H+ + NADPH <-> NADP+ + Shikimate | cytosol | 1.1.1.25 | HMPREF9332_RS02030 | -
SHKK: shikimate kinase | ATP + Shikimate -> ADP + H+ + Shikimate 5-phosphate | cytosol | 2.7.1.71 | HMPREF9332_RS06595 | -
PSCVT: 3-phosphoshikimate 1-carboxyvinyltransferase | Phosphoenolpyruvate + Shikimate 5-phosphate <-> 5-O-(1-Carboxyvinyl)-3-phosphoshikimate + phosphate | cytosol | 2.5.1.19 | HMPREF9332_RS07985 | -
CHORS: chorismate synthase | 5-O-(1-Carboxyvinyl)-3-phosphoshikimate -> chorismate + phosphate | cytosol | 4.2.3.5 | HMPREF9332_RS02205 | -
LARGNAT: L-arogenate:2-oxoglutarate aminotransferase | L-Arogenate + Oxaloacetate <-> L-aspartate + Prephenate | cytosol | 2.6.1.57 | HMPREF9332_RS05040 | -
PPNDH: prephenate dehydratase | H+ + Prephenate -> CO2 + H2O + keto-phenylpyruvate | cytosol | 4.2.1.51 | HMPREF9332_RS05035 | -
PHETA1: Phenylalanine Transaminase | 2-Oxoglutarate + L-phenylalanine <-> L-glutamate + keto-phenylpyruvate | cytosol | 2.6.1.1, 2.6.1.42, 2.6.1.5, 2.6.1.57, 2.6.1.58, 2.6.1.9 | HMPREF9332_RS05040 | -